Organism: Streptococcus pneumoniae D39. Proteins placed by automatic annotation (unreviewed entries).

Sub-pathway: formate from pyruvate
Step 1 of 1: formate C-acetyltransferase (EC 2.3.1.54). Genes: pflB (SPD_0420, A0A0H2ZQE4)
  formate + acetyl-CoA = pyruvate + CoA [RHEA:11844]

Pathway: pyruvate fermentation (fermentation) in Streptococcus pneumoniae D39.
